Organism: Arcanobacterium bovis. Proteins placed by automatic annotation (unreviewed entries).

Sub-pathway: D-ribose 5-phosphate from beta-D-ribopyranose
Step 1 of 2: D-ribose pyranase (EC 5.4.99.62). Genes: rbsD (EZJ44_05140, A0A4Q9V0T5)
  beta-D-ribopyranose = beta-D-ribofuranose [RHEA:25432]
Step 2 of 2: ribokinase (EC 2.7.1.15). Genes: rbsK (EZJ44_05145, A0A4Q9V0M2)
  D-ribose + ATP = D-ribose 5-phosphate + ADP + H(+) [RHEA:13697]

Not placed at a step:
Member: deoxyribokinase (EC 2.7.1.229). Genes: rbsK (EZJ44_05085, A0A4Q9V0L2)
  2-deoxy-D-ribose + ATP = 2-deoxy-D-ribose 5-phosphate + ADP + H(+) [RHEA:30871]

Pathway: D-ribose degradation (carbohydrate metabolism) in Arcanobacterium bovis.
